A KEGG organism pathway
Organism: Spirosoma foliorum (Prokaryotes > Bacteria > Bacteroidota > Spirosoma)
Derived from the reference map by orthology, which does not show that the pathway is active here.

## Genes
* H3H32_01415: TolC family protein [K12340]
* H3H32_10310: TolC family protein [K12340]
* H3H32_11840: TolC family protein [K12340]
* H3H32_15235: TolC family protein [K12340]
* H3H32_15820: TolC family protein [K12340]
* H3H32_18925: TolC family protein [K12340]
* H3H32_20810: TolC family protein [K12340]
* H3H32_25075: TolC family protein [K12340]
* H3H32_25195: TolC family protein [K12340]
* H3H32_29400: TolC family protein [K12340]
* H3H32_30100: TolC family protein [K12340]
* H3H32_34060: TolC family protein [K12340]
* H3H32_36835: TolC family protein [K12340]
* secDF (H3H32_29660): protein translocase subunit SecDF [K12257]
* secE (H3H32_25260): preprotein translocase subunit SecE [K03073]
* secG (H3H32_17855): preprotein translocase subunit SecG [K03075]
* secY (H3H32_32550): preprotein translocase subunit SecY [K03076]
* yajC (H3H32_00915): preprotein translocase subunit YajC [K03210]
* yidC (H3H32_12280): membrane protein insertase YidC [K03217]
* secA (H3H32_28550): preprotein translocase subunit SecA [K03070; EC 7.4.2.8]
* ftsY (H3H32_31855): signal recognition particle-docking protein FtsY [K03110]
* ffh (H3H32_27350): signal recognition particle protein [K03106; EC 3.6.5.4]
* H3H32_25155: twin-arginine translocase TatA/TatE family subunit [K03116]
* tatC (H3H32_28680): twin-arginine translocase subunit TatC [K03118]
* H3H32_11145: type IV secretory system conjugative DNA transfer family protein
* H3H32_18240: type IV secretory system conjugative DNA transfer family protein
* H3H32_26375: type IV secretory system conjugative DNA transfer family protein
* H3H32_34830: hypothetical protein

The pathway described above: Bacterial secretion system - Spirosoma foliorum
KEGG pathway sfol03070
Class: Environmental Information Processing > Membrane transport

Gram-negative bacteria secrete a wide range of proteins whose functions include biogenesis of organelles, such as pilli and flagella, nutrient acquisition, virulence, and efflux of drugs and other toxins. Six distinct secretion systems have been shown to mediate protein export through the inner and outer membranes of Gram-negative bacteria. These pathways are highly conserved throughout the Gram-negative bacterial species. In Gram-positive bacteria, secreted proteins are commonly translocated across the single membrane by the Sec pathway or the two-arginine (Tat) pathway.
